# Fatty acid degradation - Streptobacillus moniliformis
KEGG pathway smf00071
Organism: Streptobacillus moniliformis (Prokaryotes > Bacteria > Fusobacteriota > Streptobacillus)
Derived from the reference map by orthology, which does not show that the pathway is active here.
Only part of this genome's gene assignments is listed here.
Class: Metabolism > Lipid metabolism

Reactions
  3-Oxohexanoyl-CoA <=> Butanoyl-CoA + Acetyl-CoA. Acetyl-CoA + Butanoyl-CoA <=> CoA + 3-Oxohexanoyl-CoA (R01177, EC 2.3.1.9). Catalysed by acetyl-CoA C-acetyltransferase: Smon_1292.
  Acetoacetyl-CoA <=> Acetyl-CoA. 2 Acetyl-CoA <=> CoA + Acetoacetyl-CoA (R00238, EC 2.3.1.9). Catalysed by acetyl-CoA C-acetyltransferase: Smon_1292.
  Hexadecanoic acid <=> Palmitoyl-CoA. ATP + Hexadecanoic acid + CoA <=> AMP + Palmitoyl-CoA + Diphosphate (R01280, EC 6.2.1.3). Catalysed by long-chain-fatty-acid---CoA ligase: Smon_1448.
  Primary alcohol <=> Aldehyde. Primary alcohol + NAD+ <=> Aldehyde + NADH + H+ (R00623, EC 1.1.1.1). Catalysed by acetaldehyde dehydrogenase / alcohol dehydrogenase: Smon_1052; alcohol dehydrogenase, propanol-preferring: Smon_0562.

Modules complete in this genome
  beta-Oxidation, acyl-CoA synthesis (M00086)
